Sulfur metabolism in Apolygus lucorum

Class: Energy metabolism. Proteins placed by automatic annotation (unreviewed entries).

Other members. Genes: GE061_006239 (A0A6A4JE32)
